Pathway: Carbon fixation in photosynthetic organisms - Trichothermofontia sichuanensis
KEGG pathway tsz00710
Organism: Trichothermofontia sichuanensis (Prokaryotes > Bacteria > Cyanobacteriota > Trichothermofontia)
Genes are placed on KEGG's reference pathway by orthology. The organism may not use every step.
Class: Metabolism > Energy metabolism

Reductive pentose phosphate cycle (Calvin cycle) (module M00165, complete in this genome):
(1) CO2 + D-Ribulose 1,5-bisphosphate => 3-Phospho-D-glycerate. D-Ribulose 1,5-bisphosphate + CO2 + H2O <=> 2 3-Phospho-D-glycerate (R00024, EC 4.1.1.39). Catalysed by ribulose-bisphosphate carboxylase large chain: OOK60_11865; ribulose-bisphosphate carboxylase small chain: OOK60_11855.
(2) 3-Phospho-D-glycerate => 3-Phospho-D-glyceroyl phosphate. ATP + 3-Phospho-D-glycerate <=> ADP + 3-Phospho-D-glyceroyl phosphate (R01512, EC 2.7.2.3). Catalysed by phosphoglycerate kinase: OOK60_03595.
(3) 3-Phospho-D-glyceroyl phosphate => D-Glyceraldehyde 3-phosphate. D-Glyceraldehyde 3-phosphate + Orthophosphate + NAD+ <=> 3-Phospho-D-glyceroyl phosphate + NADH + H+ (R01061, EC 1.2.1.12, 1.2.1.59). Catalysed by glyceraldehyde 3-phosphate dehydrogenase (phosphorylating): gap (OOK60_09340); glyceraldehyde-3-phosphate dehydrogenase (NAD(P)+) (phosphorylating): OOK60_18610. Alternatively: D-Glyceraldehyde 3-phosphate + Orthophosphate + NADP+ <=> 3-Phospho-D-glyceroyl phosphate + NADPH + H+ (R01063, EC 1.2.1.59). Catalysed by glyceraldehyde-3-phosphate dehydrogenase (NAD(P)+) (phosphorylating): OOK60_18610.
(4) D-Glyceraldehyde 3-phosphate <=> Glycerone phosphate (R01015, EC 5.3.1.1). Catalysed by triosephosphate isomerase (TIM): tpiA (OOK60_03230).
(5) D-Glyceraldehyde 3-phosphate + Glycerone phosphate => D-Fructose 1,6-bisphosphate. D-Fructose 1,6-bisphosphate <=> Glycerone phosphate + D-Glyceraldehyde 3-phosphate (R01068, EC 4.1.2.13). Catalysed by fructose-bisphosphate aldolase, class II: fba (OOK60_15480).
(6) D-Fructose 1,6-bisphosphate => D-Fructose 6-phosphate. D-Fructose 1,6-bisphosphate + H2O <=> D-Fructose 6-phosphate + Orthophosphate (R00762, EC 3.1.3.11). Catalysed by fructose-1,6-bisphosphatase I: fbp (OOK60_08280); fructose-1,6-bisphosphatase II / sedoheptulose-1,7-bisphosphatase: glpX (OOK60_15700).
(7) D-Fructose 6-phosphate + D-Glyceraldehyde 3-phosphate <=> D-Erythrose 4-phosphate + D-Xylulose 5-phosphate (R01067, EC 2.2.1.1). Catalysed by transketolase: tkt (OOK60_00980).
(8) D-Erythrose 4-phosphate + Glycerone phosphate => Sedoheptulose 1,7-bisphosphate. Sedoheptulose 1,7-bisphosphate <=> Glycerone phosphate + D-Erythrose 4-phosphate (R01829, EC 4.1.2.13). Catalysed by fructose-bisphosphate aldolase, class II: fba.
(9) From the product of step 7: D-Erythrose 4-phosphate + D-Fructose 6-phosphate => Sedoheptulose 7-phosphate + D-Glyceraldehyde 3-phosphate. Sedoheptulose 7-phosphate + D-Glyceraldehyde 3-phosphate <=> D-Erythrose 4-phosphate + D-Fructose 6-phosphate (R08575, EC 2.2.1.2). Catalysed by transaldolase: OOK60_04800.
(10) From the product of step 8: Sedoheptulose 1,7-bisphosphate => Sedoheptulose 7-phosphate. Sedoheptulose 1,7-bisphosphate + H2O <=> Sedoheptulose 7-phosphate + Orthophosphate (R01845, EC 3.1.3.11, 3.1.3.37). Catalysed by fructose-1,6-bisphosphatase II / sedoheptulose-1,7-bisphosphatase: glpX.
(11) Sedoheptulose 7-phosphate + D-Glyceraldehyde 3-phosphate <=> D-Ribose 5-phosphate + D-Xylulose 5-phosphate (R01641, EC 2.2.1.1). Catalysed by transketolase: tkt.
(12) D-Ribose 5-phosphate <=> D-Ribulose 5-phosphate (R01056, EC 5.3.1.6). Catalysed by ribose 5-phosphate isomerase A: rpiA (OOK60_13960).
(13) From the product of step 11: D-Xylulose 5-phosphate => D-Ribulose 5-phosphate. D-Ribulose 5-phosphate <=> D-Xylulose 5-phosphate (R01529, EC 5.1.3.1). Catalysed by ribulose-phosphate 3-epimerase: rpe (OOK60_18470).
(14) D-Ribulose 5-phosphate => D-Ribulose 1,5-bisphosphate. ATP + D-Ribulose 5-phosphate <=> ADP + D-Ribulose 1,5-bisphosphate (R01523, EC 2.7.1.19). Catalysed by phosphoribulokinase: OOK60_06150.

CAM (Crassulacean acid metabolism), dark (module M00168, complete in this genome):
(1) Phosphoenolpyruvate + CO2 => Oxaloacetate. Orthophosphate + Oxaloacetate <=> H2O + Phosphoenolpyruvate + CO2 (R00345, EC 4.1.1.31). Catalysed by phosphoenolpyruvate carboxylase: ppc (OOK60_01450).
(2) Oxaloacetate => (S)-Malate. (S)-Malate + NAD+ <=> Oxaloacetate + NADH + H+ (R00342, EC 1.1.1.37). Catalysed by malate dehydrogenase: mdh (OOK60_03450).

Further reactions:
- Oxaloacetate => Phosphoenolpyruvate. ATP + Oxaloacetate <=> ADP + Phosphoenolpyruvate + CO2 (R00341, EC 4.1.1.49). Catalysed by phosphoenolpyruvate carboxykinase (ATP): pckA (OOK60_13845).

Compounds on the reference map, across all species:
H2O; CO2; Pyruvate; Oxaloacetate; L-Alanine; L-Aspartate; Phosphoenolpyruvate; D-Fructose 6-phosphate; Glycerone phosphate; D-Ribose 5-phosphate; D-Glyceraldehyde 3-phosphate; (S)-Malate; 3-Phospho-D-glycerate; D-Ribulose 5-phosphate; D-Xylulose 5-phosphate; 3-Phospho-D-glyceroyl phosphate; D-Erythrose 4-phosphate; D-Fructose 1,6-bisphosphate; Sedoheptulose 1,7-bisphosphate; D-Ribulose 1,5-bisphosphate; Sedoheptulose 7-phosphate

Modules complete in this genome:
- CAM (Crassulacean acid metabolism), dark (M00168)
- Reductive pentose phosphate cycle (Calvin cycle) (M00165)

Related pathways:
- Glycolysis / Gluconeogenesis; Phenylalanine, tyrosine and tryptophan biosynthesis; Glyoxylate and dicarboxylate metabolism; Other carbon fixation pathways
